Isopentenyl diphosphate biosynthesis via DXP pathway in Fusobacterium animalis 11_3_2

Class: Isoprenoid biosynthesis. Proteins placed by automatic annotation (unreviewed entries).

Sub-pathway: isopentenyl diphosphate from 1-deoxy-D-xylulose 5-phosphate
Step 1 of 6: 1-deoxy-D-xylulose-5-phosphate reductoisomerase (EC 1.1.1.267). Genes: dxr (HMPREF0401_00998, F7KZM6)
  2-C-methyl-D-erythritol 4-phosphate + NADP(+) = 1-deoxy-D-xylulose 5-phosphate + NADPH + H(+) [RHEA:13717]
Step 2 of 6: 2-C-methyl-D-erythritol 4-phosphate cytidylyltransferase (EC 2.7.7.60). Genes: ispD (HMPREF0401_01450, F7L0S9)
  2-C-methyl-D-erythritol 4-phosphate + CTP + H(+) = 4-CDP-2-C-methyl-D-erythritol + diphosphate [RHEA:13429]
Step 3 of 6: 4-(cytidine 5'-diphospho)-2-C-methyl-D-erythritol kinase (EC 2.7.1.148). Genes: ispE (HMPREF0401_02440, F7L3L7)
  4-CDP-2-C-methyl-D-erythritol + ATP = 4-CDP-2-C-methyl-D-erythritol 2-phosphate + ADP + H(+) [RHEA:18437]
Step 4 of 6: 2-C-methyl-D-erythritol 2,4-cyclodiphosphate synthase (EC 4.6.1.12). Genes: ispF (HMPREF0401_02536, F7L3W3)
  4-CDP-2-C-methyl-D-erythritol 2-phosphate = 2-C-methyl-D-erythritol 2,4-cyclic diphosphate + CMP [RHEA:23864]
Step 5 of 6: (E)-4-hydroxy-3-methylbut-2-enyl-diphosphate synthase (flavodoxin) (EC 1.17.7.3). Genes: ispG (HMPREF0401_00035, F7KWR4)
  (2E)-4-hydroxy-3-methylbut-2-enyl diphosphate + oxidized [flavodoxin] + H2O + 2 H(+) = 2-C-methyl-D-erythritol 2,4-cyclic diphosphate + reduced [flavodoxin] [RHEA:43604]
Step 6 of 6: 4-hydroxy-3-methylbut-2-enyl diphosphate reductase (EC 1.17.7.4). Genes: ispH (HMPREF0401_02530, F7L3V7)
  dimethylallyl diphosphate + 2 oxidized [2Fe-2S]-[ferredoxin] + H2O = (2E)-4-hydroxy-3-methylbut-2-enyl diphosphate + 2 reduced [2Fe-2S]-[ferredoxin] + 2 H(+) [RHEA:24825]
  isopentenyl diphosphate + 2 oxidized [2Fe-2S]-[ferredoxin] + H2O = (2E)-4-hydroxy-3-methylbut-2-enyl diphosphate + 2 reduced [2Fe-2S]-[ferredoxin] + 2 H(+) [RHEA:24488]
